A KEGG organism pathway
Organism: Selenomonas ruminantium subsp. lactilytica (Prokaryotes > Bacteria > other Bacillota > Selenomonas)
Projected from a reference pathway through KEGG orthologs, so not all of it need apply to this organism.

## Genes
- eno (SELR_pSRC100040): putative enolase [K01689; EC 4.2.1.11]
- pnp (SELR_15540): putative polyribonucleotide nucleotidyltransferase [K00962; EC 2.7.7.8]
- rnr (SELR_03450): putative ribonuclease R [K12573; EC 3.1.13.1]
- cshA (SELR_06660): putative DEAD-box ATP-dependent RNA helicase CshA [K05592; EC 5.6.2.7]
- cshA (SELR_23120): putative DEAD-box ATP-dependent RNA helicase CshA [K05592; EC 5.6.2.7]
- SELR_10640: putative helicase [K03654; EC 5.6.2.4]
- recQ (SELR_21260): putative ATP-dependent DNA helicase RecQ [K03654; EC 5.6.2.4]
- SELR_06360: putative 2',3'-cyclic-nucleotide 2'-phosphodiesterase [K18682; EC 3.1.-.-]
- rnjA (SELR_15770): putative ribonuclease J 1 [K12574; EC 3.1.-.-]
- pfkA (SELR_28140): putative 6-phosphofructokinase [K00850; EC 2.7.1.11]
- pfkA (SELR_25610): putative 6-phosphofructokinase [K00850; EC 2.7.1.11]
- dnaK (SELR_21070): putative chaperone protein DnaK [K04043]
- groEL (SELR_12000): putative 60 kDa chaperonin [K04077; EC 5.6.1.7]
- hfq (SELR_15960): putative protein Hfq [K03666]

The pathway described above: RNA degradation - Selenomonas ruminantium subsp. lactilytica
KEGG pathway sri03018
Class: Genetic Information Processing > Folding, sorting and degradation

The correct processing, quality control and turnover of cellular RNA molecules are critical to many aspects in the expression of genetic information. In eukaryotes, two major pathways of mRNA decay exist and both pathways are initiated by poly(A) shortening of the mRNA. In the 5' to 3' pathway, this is followed by decapping which then permits the 5' to 3' exonucleolytic degradation of transcripts. In the 3' to 5' pathway, the exosome, a large multisubunit complex, plays a key role. The exosome exists in archaeal cells, too. In bacteria, endoribonuclease E, a key enzyme involved in RNA decay and processing, organizes a protein complex called degradosome. RNase E or R interacts with the phosphate-dependent exoribonuclease polynucleotide phosphorylase, DEAD-box helicases, and additional factors in the RNA-degrading complex.
